Organism: Oryza brachyantha

Inferred computationally, by protein orthology, from the curated rice pathway; names of forms and residue numbers follow that pathway's proteins.

Steps (the source gives no order):

Reaction 1: Expression of ARF1
Outputs: OB01G18840
Compartment: nucleoplasm

Reaction 2: Expression of MKK4
Outputs: OB02G42070
Compartment: nucleoplasm

Reaction 3: Expression of MPK3
Outputs: LOC102702542
Compartment: nucleoplasm

Reaction 4: Expression of MPK6
Outputs: OB06G13300
Compartment: nucleoplasm
Activators (+): IAA
Where:
  IAA = indole-3-acetic acid

Members (4): LOC102702542, OB01G18840, OB02G42070, OB06G13300

These steps make up the pathway: Root elongation
Plant Reactome R-OBR-9675508

Parent pathway: Root structure development